C10orf99
Organism: Callithrix jacchus

Receptors in cell-cell communication lists:
1. CXCR4 (C-X-C chemokine receptor type 4): listed by ConnectomeDB2025; inferred from the human pair; PMID 40394646
2. GPR15: listed by ConnectomeDB2025; inferred from the human pair; PMID 38918398, 40394646
3. GPR182: listed by ConnectomeDB2025; inferred from the human pair
4. SUSD2: listed by ConnectomeDB2025; inferred from the human pair; PMID 25351403